# Fatty acid biosynthesis - Acinetobacter faecalis ANC 7201
KEGG pathway afal00061
Organism: Acinetobacter faecalis ANC 7201
Genes are placed on KEGG's reference pathway by orthology. The organism may not use every step.
Only part of this genome's gene assignments is listed here.
Class: Metabolism > Lipid metabolism

## Reactions
* Acetyl-CoA <=> Malonyl-CoA. ATP + Acetyl-CoA + HCO3- <=> ADP + Orthophosphate + Malonyl-CoA (R00742, EC 6.4.1.2). Catalysed by acetyl-CoA carboxylase, biotin carboxylase subunit: accC (P3S51_07120); acetyl-CoA carboxylase carboxyl transferase subunit beta: accD (P3S51_02665).
